Organism: Streptomyces longwoodensis. Proteins placed by automatic annotation (unreviewed entries).

Sub-pathway: 7,8-diaminononanoate from 8-amino-7-oxononanoate (SAM route)
Step 1 of 1: adenosylmethionine--8-amino-7-oxononanoate transaminase (EC 2.6.1.62). Genes: bioA (AQJ30_00480, A0A117QQX3)
  (8S)-8-amino-7-oxononanoate + S-adenosyl-L-methionine = S-adenosyl-4-methylsulfanyl-2-oxobutanoate + (7R,8S)-7,8-diammoniononanoate [RHEA:16861]

Sub-pathway: biotin from 7,8-diaminononanoate
Step 1 of 2: dethiobiotin synthase (EC 6.3.3.3). Genes: bioD (AQJ30_00475, A0A117QQY3)
  (7R,8S)-7,8-diammoniononanoate + CO2 + ATP = (4R,5S)-dethiobiotin + ADP + phosphate + 3 H(+) [RHEA:15805]
Step 2 of 2: biotin synthase (EC 2.8.1.6). Genes: bioB (AQJ30_00485, A0A117QQX7)
  (4R,5S)-dethiobiotin + (sulfur carrier)-SH + 2 reduced [2Fe-2S]-[ferredoxin] + 2 S-adenosyl-L-methionine = (sulfur carrier)-H + biotin + 2 5'-deoxyadenosine + 2 L-methionine + 2 oxidized [2Fe-2S]-[ferredoxin] [RHEA:22060]

Pathway: biotin biosynthesis (cofactor biosynthesis) in Streptomyces longwoodensis.
